A KEGG organism pathway
Organism: Halomonas binhaiensis (Prokaryotes > Bacteria > other Gammaproteobacteria > Halomonas)
The steps and any description are KEGG's general ones. This genome's genes are matched to them by orthology.

Reactions
- Methylphosphonate => alpha-D-Ribose 1-methylphosphonate 5-triphosphate. ATP + Methylphosphonate <=> alpha-D-Ribose 1-methylphosphonate 5-triphosphate + Adenine (R10185, EC 2.7.8.37). Catalysed by alpha-D-ribose 1-methylphosphonate 5-triphosphate synthase subunit PhnL: phnL (E4T21_02165); alpha-D-ribose 1-methylphosphonate 5-triphosphate synthase subunit PhnI: E4T21_02150; alpha-D-ribose 1-methylphosphonate 5-triphosphate synthase subunit PhnG: phnG (E4T21_02140).
- alpha-D-Ribose 1-methylphosphonate 5-triphosphate => alpha-D-Ribose 1-methylphosphonate 5-phosphate. alpha-D-Ribose 1-methylphosphonate 5-triphosphate + H2O <=> alpha-D-Ribose 1-methylphosphonate 5-phosphate + Diphosphate (R10186, EC 3.6.1.63). Catalysed by alpha-D-ribose 1-methylphosphonate 5-triphosphate diphosphatase: E4T21_02170.
- alpha-D-Ribose 1-methylphosphonate 5-phosphate => Methane + alpha-D-Ribose 1,2-cyclic phosphate 5-phosphate. alpha-D-Ribose 1-methylphosphonate 5-phosphate + S-Adenosyl-L-methionine + Reduced acceptor <=> alpha-D-Ribose 1,2-cyclic phosphate 5-phosphate + Methane + L-Methionine + 5'-Deoxyadenosine + Acceptor (R10204, EC 4.7.1.1). Catalysed by alpha-D-ribose 1-methylphosphonate 5-phosphate C-P lyase: E4T21_02155.
- alpha-D-Ribose 1,2-cyclic phosphate 5-phosphate => D-Ribose 1,5-bisphosphate. alpha-D-Ribose 1,2-cyclic phosphate 5-phosphate + H2O <=> D-Ribose 1,5-bisphosphate (R10205, EC 3.1.4.55). Catalysed by phosphoribosyl 1,2-cyclic phosphate phosphodiesterase: phnP (E4T21_02180).

This pathway is Phosphonate and phosphinate metabolism - Halomonas binhaiensis.
KEGG pathway hbh00440
Class: Metabolism > Metabolism of other amino acids
